Phytohormone action > abscisic acid > perception and signalling > receptor activities > cytoplasm-localized receptor complex
Brassica rapa, MapMan bin assignment (PLAZA 5.0)

Identifier: 11.1.2.1.1
Parent bin: Phytohormone action > abscisic acid > perception and signalling > receptor activities
Child terms with annotated genes: Phytohormone action > abscisic acid > perception and signalling > receptor activities > cytoplasm-localized receptor complex > receptor component PYL/RCAR (25); Phytohormone action > abscisic acid > perception and signalling > receptor activities > cytoplasm-localized receptor complex > regulatory phosphatase component (4)

Phytohormone action > abscisic acid > perception and signalling > receptor activities > cytoplasm-localized receptor complex > receptor component PYL/RCAR (25):
BraA04t18401Z, BraA06t27492Z, BraA03t12355Z, BraA04t18531Z, BraA09t40942Z, BraA03t10827Z, BraA10t45120Z, BraA08t33317Z, BraA01t01012Z, BraA02t06878Z, BraA01t01873Z, BraA05t19739Z, BraA01t00936Z, BraA10t43148Z, BraA05t19574Z, BraA02t04849Z, BraA03t11354Z, BraA06t27435Z, BraA07t30206Z, BraA02t06187Z, BraA03t11496Z, BraA03t09593Z, BraA09t37860Z, BraA03t14170Z, BraA10t42336Z

Phytohormone action > abscisic acid > perception and signalling > receptor activities > cytoplasm-localized receptor complex > regulatory phosphatase component (4):
BraA01t01687Z, BraA06t24500Z, BraA07t31445Z, BraA08t35014Z
